EMBL GEMs Actinomadura latina NBRC 106108: Methylglyoxal Metabolism
Organism: Actinomadura latina NBRC 106108
3 reactions and 7 genes.
The model file names no subsystems; reactions are grouped by the subsystem or pathway that their identifiers have in BiGG, VMH, KEGG or MetaCyc, so a group may be only a fragment of its pathway.

- H2O + (R)-S-Lactoylglutathione -> Reduced glutathione + H+ + D-Lactate in the cytosol. Hydroxyacylglutathione hydrolase (EC 3.1.2.6), encoded by WP_067634878.1 or WP_067638769.1 or WP_083946472.1.
- Dihydroxyacetone phosphate -> Methylglyoxal + Phosphate in the cytosol. Methylglyoxal synthase (EC 4.2.3.3), encoded by WP_067635872.1 (can also be spontaneous).
- H+ + Methylglyoxal + NADPH -> Acetol + NADP+ in the cytosol. Aldose reductase (methylglyoxal) (EC 1.1.1.-), encoded by WP_067631521.1 or WP_067637079.1 or WP_067639600.1.

Genes: WP_067631521.1, WP_067637079.1, WP_067639600.1, WP_067634878.1, WP_067638769.1, WP_083946472.1, WP_067635872.1